Path2Models BMID000000141103: genome-scale metabolic model of Tribolium castaneum
Generated automatically from KEGG and MetaCyc with the SuBliMinaL Toolbox for the Path2Models project (PMID 24180668). The file also holds 1193 placeholder transport steps without genes, one for each metabolite, which are not listed.

The model has 1162 reactions, 2328 metabolites and 778 genes. Metabolites by compartment: intracellular 1148, extracellular 1147, biomass 33.
The model assigns no subsystems; reactions are grouped by the KEGG pathway of their KEGG reaction, so a group may be only a fragment of its pathway. Arrows are two-way because the pipeline did not curate directions.

Subsystems (reactions, genes):
- Purine metabolism: 87, 104
- Pyrimidine metabolism: 67, 68
- Fatty acid biosynthesis: 46, 22
- Arginine and proline metabolism: 45, 32
- Amino sugar and nucleotide sugar metabolism: 37, 46
- Glycerophospholipid metabolism: 37, 45
- Glycolysis / Gluconeogenesis: 36, 37
- Valine, leucine and isoleucine degradation: 36, 35
- Fatty acid degradation: 34, 29
- Pyruvate metabolism: 33, 34
- Inositol phosphate metabolism: 32, 34
- Fatty acid elongation: 31, 25
- Alanine, aspartate and glutamate metabolism: 30, 25
- N-Glycan biosynthesis: 30, 32
- Glycine, serine and threonine metabolism: 29, 23
- Cysteine and methionine metabolism: 28, 20
- Citrate cycle (TCA cycle): 25, 28
- Metabolism of xenobiotics by cytochrome P450: 25, 22
- Carbon fixation pathways in prokaryotes: 24, 45
- Galactose metabolism: 23, 16
- Sphingolipid metabolism: 23, 22
- Aminoacyl-tRNA biosynthesis: 22, 34
- Starch and sucrose metabolism: 21, 28
- Glyoxylate and dicarboxylate metabolism: 20, 25
- Glutathione metabolism: 20, 36
- Lysine degradation: 20, 34
- Tryptophan metabolism: 20, 21
- Porphyrin and chlorophyll metabolism: 20, 24
- Methane metabolism: 19, 27
- Pentose phosphate pathway: 18, 15
- Propanoate metabolism: 18, 18
- Reactions with no subsystem: 17, 25
- Various types of N-glycan biosynthesis: 17, 21
- Butanoate metabolism: 16, 25
- Biosynthesis of unsaturated fatty acids: 16, 17
- Tyrosine metabolism: 16, 16
- beta-Alanine metabolism: 16, 17
- Insect hormone biosynthesis: 16, 12
- Carbon fixation in photosynthetic organisms: 15, 19
- Fructose and mannose metabolism: 15, 18
- Terpenoid backbone biosynthesis: 15, 18
- One carbon pool by folate: 15, 11
- Pantothenate and CoA biosynthesis: 15, 10
- Glycerolipid metabolism: 15, 26
- Glycosaminoglycan degradation: 15, 17
- Glycosphingolipid biosynthesis - lacto and neolacto series: 14, 3
- Folate biosynthesis: 14, 12
- Ubiquinone and other terpenoid-quinone biosynthesis: 13, 8
- Nicotinate and nicotinamide metabolism: 13, 11
- Pentose and glucuronate interconversions: 12, 21
- Vitamin B6 metabolism: 12, 4
- Drug metabolism - other enzymes: 12, 21
- Phenylalanine metabolism: 11, 14
- Ether lipid metabolism: 11, 16
- Steroid biosynthesis: 10, 4
- Glycosaminoglycan biosynthesis - heparan sulfate / heparin: 9, 7
- Glycosylphosphatidylinositol(GPI)-anchor biosynthesis: 9, 11
- Phenylalanine, tyrosine and tryptophan biosynthesis: 8, 4
- Other types of O-glycan biosynthesis: 8, 10
- Primary bile acid biosynthesis: 8, 3
- Taurine and hypotaurine metabolism: 7, 11
- Valine, leucine and isoleucine biosynthesis: 7, 2
- Lysine biosynthesis: 7, 5
- Selenocompound metabolism: 7, 7
- Retinol metabolism: 7, 12
- Drug metabolism - cytochrome P450: 7, 19
- Sulfur metabolism: 6, 4
- Glycosaminoglycan biosynthesis - chondroitin sulfate / dermatan sulfate: 6, 6
- Arachidonic acid metabolism: 6, 12
- Ascorbate and aldarate metabolism: 5, 11
- Isoquinoline alkaloid biosynthesis: 5, 6
- Caffeine metabolism: 5, 2
- Nitrogen metabolism: 5, 4
- Cyanoamino acid metabolism: 5, 4
- Histidine metabolism: 5, 9
- alpha-Linolenic acid metabolism: 5, 8
- Glycosphingolipid biosynthesis - globo series: 5, 9
- Lipoic acid metabolism: 5, 3
- Chloroalkane and chloroalkene degradation: 5, 3
- Synthesis and degradation of ketone bodies: 4, 5
- D-Glutamine and D-glutamate metabolism: 4, 4
- Thiamine metabolism: 4, 2
- Riboflavin metabolism: 4, 4
- Biotin metabolism: 4, 2
- Steroid hormone biosynthesis: 4, 1
- Benzoate degradation: 3, 5
- Glucosinolate biosynthesis: 3, 1
- Styrene degradation: 3, 3
- D-Arginine and D-ornithine metabolism: 3, 1
- Streptomycin biosynthesis: 3, 5
- Phenylpropanoid biosynthesis: 3, 2
- Betalain biosynthesis: 2, 3
- Tropane, piperidine and pyridine alkaloid biosynthesis: 2, 3
- Glycosphingolipid biosynthesis - ganglio series: 2, 5
- Phosphonate and phosphinate metabolism: 2, 4
- Caprolactam degradation: 2, 3
- Aminobenzoate degradation: 1, 2
- Novobiocin biosynthesis: 1, 3
- Indole alkaloid biosynthesis: 1, 2
- Mucin type O-Glycan biosynthesis: 1, 7
- Tetracycline biosynthesis: 1, 1
- Aflatoxin biosynthesis: 1, 1
- Linoleic acid metabolism: 1, 5
- Zeatin biosynthesis: 1, 1

Biomass reaction BIOMASS_REACTION: glycine + L-tyrosine zwitterion + L-aspartate(1-) + L-lysinium(1+) + L-threonine zwitterion + L-isoleucine zwitterion + L-leucine zwitterion + L-valine zwitterion + L-argininium(1+) + L-asparagine zwitterion + glutamate(1-) + L-glutamine zwitterion + L-proline + L-histidine zwitterion + L-alanine zwitterion + L-serine + L-cysteine zwitterion + L-methionine zwitterion + L-phenylalanine + L-tryptophan zwitterion + AMP + GMP(3-) + CMP + UMP(2-) + dAMP + dGMP(2-) + dCMP(2-) + dTMP + glycogen + ATP => ADP + phosphate + biomass